Organism: Rattus norvegicus (translated from human by orthology)
Evidence: text mining, prediction, high-throughput screens or automatic expansion of pathway diagrams; not curated as such by hand

Text-mined or predicted regulation:
1. A0A0G2JSI8 regulates transcription of [this gene product] [HTRIdb, ReMap, DoRothEA confidence D; PMID 20610535]
2. Transcription factors without a cited paper, each regulates transcription of [this gene product]: A0A0G2JXN7, A0A0G2K7Q3, A0A8I5ZMT2, A0A8I5ZW83, A0A8I5ZY95, A0A8I6ADX8, A0A8I6AKC1, A0A8I6GBK7, A6HID6, A6HIJ2, A6HJ62, A6HTZ6, A6I0N3, A6IHA5, A6JL60, A6JX14, A6JXS1, A6K4S7, A6K7B1, Arid3a, Arnt, Ascl1, Atf2, Atf3, Batf, Bcl11a, Bcl6, Cebpb, Creb1, Crem, Ebf1, Eomes, Erg, Esrra, Etv4, Etv6, Fosl1, Fosl2, Foxm1, Foxp1, Gata1, Gata4, Gata6, Grhl2, Gtf2b, Hnf4g, Hsf1, Jun, Jund, Lhx2, Lyl1, Mafb, Meis1, Meis2, Mnt, Myod1, Nfic, Nfkb1, Nfkb2, Nfyb, Nr2f2, Nr2f6, Nr4a1, Otx2, Pax5, Pax6, Prdm1, Rela, Runx2, Runx3, Rxra, Sox10, Sox11, Sox13, Sp1, Stat5b, Tcf3, Tcf7, Tcf7l2, Tead4, Terf1, Terf2, Tfap2a, Twist1, Usf2, Yy1, Zc3h8, Zeb1, Zfp1007l1, Zfp273l-ps1, Zfp658, Znf750, Zzz3 [ReMap, DoRothEA confidence D]; A0A8I5ZMQ8, Fos, Foxa1, Gata2, Gata3, Hnf4a, Mitf, Runx1, Spi1, Tal1, Tfap2c, Tp53 [PAZAR, ReMap, DoRothEA confidence B]; A0A8I6AMA1, Mef2a, Mef2c, Mxi1 [HOCOMOCO, JASPAR, ReMap, DoRothEA confidence C]; Bach2, Maf, Maff, Mafg, Rbpj, Snai2 [HOCOMOCO, ReMap, DoRothEA confidence C]; Bhlhe40, Fli1, Smad1, Tcf12 [ARACNe-GTEx, ReMap, DoRothEA confidence C]; Egr1, Esr1 [PAZAR, DoRothEA confidence D]; Ets1 [ARACNe-GTEx, PAZAR, ReMap, DoRothEA confidence B]; Foxo1, Max, Myc, Pdx1, Smad3 [JASPAR, ReMap, DoRothEA confidence C]

Target: A0A0G2JYL3
Identifier: A0A0G2JYL3